KBase model GCF_000010585.1: Valine, leucine and isoleucine degradation
Organism: Macrococcoides caseolyticum JCSC5402
6 reactions and 3 genes.
The model file names no subsystems; reactions are grouped by the subsystem or pathway that their identifiers have in BiGG, VMH, KEGG or MetaCyc, so a group may be only a fragment of its pathway.

1. (2S,3S)-3-hydroxy-2-methylbutanoyl-CoA:NAD+ oxidoreductase, EC 1.1.1.178, 1.1.1.35
   NAD + 2-methyl-3-hydroxy-butyryl-CoA <=> NADH + H+ + 2-Methylacetoacetyl-CoA  (cytosol)
   Genes: MCCL_RS00305

2. L-Isoleucine:2-oxoglutarate aminotransferase, EC 2.6.1.42
   2-Oxoglutarate + L-Isoleucine <=> L-Glutamate + 3MOP  (cytosol)
   Genes: MCCL_RS10390

3. L-Valine:2-oxoglutarate aminotransferase, EC 2.6.1.42, 2.6.1.6
   2-Oxoglutarate + L-Valine <=> L-Glutamate + 3-Methyl-2-oxobutanoate  (cytosol)
   Genes: MCCL_RS10390

4. L-Leucine:2-oxoglutarate aminotransferase, EC 2.6.1.42, 2.6.1.6, 2.6.1.67
   2-Oxoglutarate + L-Leucine <=> L-Glutamate + 4MOP  (cytosol)
   Genes: MCCL_RS10390

5. L-leucine:NAD+ oxidoreductase(deaminating), EC 1.4.1.9
   H2O + NAD + L-Leucine <=> NADH + NH3 + H+ + 4MOP  (cytosol)
   Genes: MCCL_RS06465

6. L-Valine:NAD+ oxidoreductase(deaminating), EC 1.4.1.-, 1.4.1.23, 1.4.1.9
   H2O + NAD + L-Valine <=> NADH + NH3 + H+ + 3-Methyl-2-oxobutanoate  (cytosol)
   Genes: MCCL_RS06465

Genes: MCCL_RS00305, MCCL_RS10390, MCCL_RS06465